# Protein modification > hydroxylation

Organism: Trifolium pratense
Source: MapMan bin assignment (PLAZA 5.0)

Protein modification > hydroxylation > prolyl hydroxylase (11):
- TPR.G14965
- TPR.G18039
- TPR.G19497
- TPR.G20957
- TPR.G23877
- TPR.G25136
- TPR.G32016
- TPR.G32020
- TPR.G32571
- TPR.G8166
- TPR.G8910

Identifier: 18.9
Parent bin: Protein modification
Child terms with annotated genes: Protein modification > hydroxylation > prolyl hydroxylase (11)
